EMBL GEMs Melghirimyces thermohalophilus DSM 45514: Anaplerotic Reactions
Organism: Melghirimyces thermohalophilus DSM 45514
6 reactions and 7 genes.
The model file names no subsystems; reactions are grouped by the subsystem or pathway that their identifiers have in BiGG, VMH, KEGG or MetaCyc, so a group may be only a fragment of its pathway.

1. Isocitrate lyase, EC 4.1.3.1
   Isocitrate -> Glyoxylate + Succinate  (cytosol)
   Genes: WP_091567376.1

2. Malate synthase, EC 2.3.3.9
   Acetyl-CoA + Glyoxylate + H2O -> CoA + H+ + L-Malate  (cytosol)
   Genes: WP_091567374.1

3. Malic enzyme (NAD), EC 1.1.1.39
   L-Malate + NAD+ -> CO2 + NADH + Pyruvate  (cytosol)
   Genes: WP_091569690.1 or WP_091570053.1

4. Malic enzyme (NADP), EC 1.1.1.40
   L-Malate + NADP+ -> CO2 + NADPH + Pyruvate  (cytosol)
   Genes: WP_091569690.1 or WP_091570053.1

5. Inorganic diphosphatase, EC 3.6.1.1
   H2O + Diphosphate -> H+ + 2 Phosphate  (cytosol)
   Genes: WP_091568439.1 or WP_091569813.1

6. Phosphoenolpyruvate carboxykinase, EC 4.1.1.49
   ATP + Oxaloacetate -> ADP + CO2 + Phosphoenolpyruvate  (cytosol)
   Genes: WP_091571944.1

Genes: WP_091567376.1, WP_091567374.1, WP_091569690.1, WP_091570053.1, WP_091568439.1, WP_091569813.1, WP_091571944.1